Transport, Outer Membrane in Mycoplasma pirum ATCC 25960
Subsystem of EMBL GEMs Mycoplasma pirum ATCC 25960, a genome-scale metabolic model of Mycoplasma pirum ATCC 25960. It holds 6 reactions.
The model file names no subsystems; reactions are grouped by the subsystem or pathway that their identifiers have in BiGG, VMH, KEGG or MetaCyc, so a group may be only a fragment of its pathway.

1. 4-hydroxybenzaldehyde transport via diffusion (extracellular to periplasm) (4HBALDtex)
   4-Hydroxybenzaldehyde [extracellular space] <-> 4-Hydroxybenzaldehyde [periplasm]

2. 4-Hydroxybenzoate transport (extracellular) (4HBZtex)
   4-Hydroxybenzoate [extracellular space] <-> 4-Hydroxybenzoate [periplasm]

3. Benzaldehyde transport via diffusion (Extra-organism to periplasm) (BZALtex)
   Benzaldehyde [periplasm] <-> Benzaldehyde [extracellular space]

4. Fatty acid (dodecanoate) transport via facilitated irreversible diffusion (extracellular to periplasm) (DDCAtexi)
   Dodecanoate (n-C12:0) [extracellular space] -> Dodecanoate (n-C12:0) [periplasm]

5. Fe-enterobactin transport via ton system (extracellular) (FEENTERtonex)
   Fe-enterobactin [extracellular space] + H+ [periplasm] -> H+ [cytosol] + Fe-enterobactin [periplasm]

6. Salmochelin S4 Fe III transport via ton system extracellular (SALCHS4FEtonex)
   H+ [periplasm] + Salmochelin-S4-Fe-III [extracellular space] -> H+ [cytosol] + Salmochelin-S4-Fe-III [periplasm]